Pathway: Glycolysis / Gluconeogenesis - Ursus arctos (brown bear)
KEGG pathway uah00010
Organism: Ursus arctos (brown bear) (Eukaryotes > Animals > Mammals > Carnivora)
Genes are placed on KEGG's reference pathway by orthology. The organism may not use every step.
Class: Metabolism > Carbohydrate metabolism

Glycolysis is the process of converting glucose into pyruvate and generating small amounts of ATP (energy) and NADH (reducing power). It is a central pathway that produces important precursor metabolites: six-carbon compounds of glucose-6P and fructose-6P and three-carbon compounds of glycerone-P, glyceraldehyde-3P, glycerate-3P, phosphoenolpyruvate, and pyruvate. Acetyl-CoA, another important precursor metabolite, is produced by oxidative decarboxylation of pyruvate. When the enzyme genes of this pathway are examined in completely sequenced genomes, the reaction steps of three-carbon compounds from glycerone-P to pyruvate form a conserved core module, which is found in almost all organisms and which sometimes contains operon structures in bacterial genomes. Gluconeogenesis is a synthesis pathway of glucose from noncarbohydrate precursors. It is essentially a reversal of glycolysis with minor variations of alternative paths.

[Glycolysis (Embden-Meyerhof pathway), glucose => pyruvate (module M00001, complete in this genome)]
1. alpha-D-Glucose => alpha-D-Glucose 6-phosphate. ATP + alpha-D-Glucose <=> ADP + alpha-D-Glucose 6-phosphate (R01786, EC 2.7.1.1, 2.7.1.2). Catalysed by hexokinase: HK2 (113243430), HKDC1 (113259127), HK1 (113259128), HK3 (113264133); glucokinase: GCK (113257909). Alternatively: alpha-D-Glucose + ADP <=> alpha-D-Glucose 6-phosphate + AMP (R09085, EC 2.7.1.147). Catalysed by ADP-dependent glucokinase: ADPGK (113240943).
2. alpha-D-Glucose 6-phosphate <=> D-Fructose 6-phosphate (R13199, EC 5.3.1.9). Catalysed by glucose-6-phosphate isomerase: GPI (113244741).
3. D-Fructose 6-phosphate => D-Fructose 1,6-bisphosphate. ATP + D-Fructose 6-phosphate <=> ADP + D-Fructose 1,6-bisphosphate (R00756, EC 2.7.1.11). Catalysed by 6-phosphofructokinase 1: PFKP (113241114), PFKL (113252099), PFKM (113257678).
4. D-Fructose 1,6-bisphosphate <=> Glycerone phosphate + D-Glyceraldehyde 3-phosphate (R01068, EC 4.1.2.13). Catalysed by fructose-bisphosphate aldolase, class I: ALDOB (113260382), ALDOA (113267652), ALDOC (113269035).
5. Glycerone phosphate <=> D-Glyceraldehyde 3-phosphate. D-Glyceraldehyde 3-phosphate <=> Glycerone phosphate (R01015, EC 5.3.1.1). Catalysed by triosephosphate isomerase (TIM): TPI1 (113257956).
6. D-Glyceraldehyde 3-phosphate <=> 3-Phospho-D-glyceroyl phosphate. D-Glyceraldehyde 3-phosphate + Orthophosphate + NAD+ <=> 3-Phospho-D-glyceroyl phosphate + NADH + H+ (R01061, EC 1.2.1.12). Catalysed by glyceraldehyde 3-phosphate dehydrogenase (phosphorylating): 113255572, GAPDH (113257977), 130543483; glyceraldehyde-3-phosphate dehydrogenase (phosphorylating), spermatogenic: GAPDHS (113244757).
7. 3-Phospho-D-glyceroyl phosphate <=> 3-Phospho-D-glycerate. ATP + 3-Phospho-D-glycerate <=> ADP + 3-Phospho-D-glyceroyl phosphate (R01512, EC 2.7.2.3). Catalysed by phosphoglycerate kinase: PGK1 (113242147), PGK2 (113261018).
8. 3-Phospho-D-glycerate <=> 2-Phospho-D-glycerate. 2-Phospho-D-glycerate <=> 3-Phospho-D-glycerate (R01518, EC 5.4.2.11). Catalysed by 2,3-bisphosphoglycerate-dependent phosphoglycerate mutase: PGAM1 (113251781), PGAM2 (113257974); bisphosphoglycerate/phosphoglycerate mutase: BPGM (113264369).
9. 2-Phospho-D-glycerate <=> Phosphoenolpyruvate. 2-Phospho-D-glycerate <=> Phosphoenolpyruvate + H2O (R00658, EC 4.2.1.11). Catalysed by enolase 1/2/3: ENO2 (113257953), ENO1 (113270547), ENO3 (113271065); enolase 4: ENO4 (113251973).
10. Phosphoenolpyruvate => Pyruvate. ATP + Pyruvate <=> ADP + Phosphoenolpyruvate (R00200, EC 2.7.1.40). Catalysed by pyruvate kinase: PKM (113240937); pyruvate kinase isozymes R/L: PKLR (113245274).

[Gluconeogenesis, oxaloacetate => fructose-6P (module M00003, complete in this genome)]
1. Oxaloacetate => Phosphoenolpyruvate. GTP + Oxaloacetate <=> GDP + Phosphoenolpyruvate + CO2 (R00431, EC 4.1.1.32). Catalysed by phosphoenolpyruvate carboxykinase (GTP): PCK2 (113246063), PCK1 (113258758). Alternatively: ITP + Oxaloacetate <=> IDP + Phosphoenolpyruvate + CO2 (R00726, EC 4.1.1.32). Catalysed by phosphoenolpyruvate carboxykinase (GTP): PCK2, PCK1.
2. Phosphoenolpyruvate <=> 2-Phospho-D-glycerate. Reaction R00658 (ENO2, ENO1, ENO3, ENO4), as in step 9 of module M00001.
3. 2-Phospho-D-glycerate <=> 3-Phospho-D-glycerate. Reaction R01518 (PGAM1, PGAM2, BPGM), as in step 8 of module M00001.
4. 3-Phospho-D-glycerate <=> 3-Phospho-D-glyceroyl phosphate. Reaction R01512 (PGK1, PGK2), as in step 7 of module M00001.
5. 3-Phospho-D-glyceroyl phosphate <=> D-Glyceraldehyde 3-phosphate. Reaction R01061 (113255572, GAPDH, 130543483, GAPDHS), as in step 6 of module M00001.
6. D-Glyceraldehyde 3-phosphate <=> Glycerone phosphate. Reaction R01015 (TPI1), as in step 5 of module M00001.
7. Glycerone phosphate + D-Glyceraldehyde 3-phosphate <=> D-Fructose 1,6-bisphosphate. Reaction R01068 (ALDOB, ALDOA, ALDOC), as in step 4 of module M00001.
8. D-Fructose 1,6-bisphosphate => D-Fructose 6-phosphate. D-Fructose 1,6-bisphosphate + H2O <=> D-Fructose 6-phosphate + Orthophosphate (R00762, EC 3.1.3.11). Catalysed by fructose-1,6-bisphosphatase I: FBP1 (113269785), FBP2 (113269786).

[Pyruvate oxidation, pyruvate => acetyl-CoA (module M00307, complete in this genome)]
1. Pyruvate + Thiamin diphosphate => 2-(alpha-Hydroxyethyl)thiamine diphosphate. Pyruvate + Thiamin diphosphate <=> 2-(alpha-Hydroxyethyl)thiamine diphosphate + CO2 (R00014, EC 1.2.4.1). Catalysed by pyruvate dehydrogenase E1 component subunit alpha: PDHA1 (113242248), PDHA2 (113263025); pyruvate dehydrogenase E1 component subunit beta: PDHB (113257022).
2. 2-(alpha-Hydroxyethyl)thiamine diphosphate + Enzyme N6-(lipoyl)lysine <=> [Dihydrolipoyllysine-residue acetyltransferase] S-acetyldihydrolipoyllysine + Thiamin diphosphate (R03270, EC 1.2.4.1). Catalysed by pyruvate dehydrogenase E1 component subunit alpha: PDHA1, PDHA2; pyruvate dehydrogenase E1 component subunit beta: PDHB.
3. [Dihydrolipoyllysine-residue acetyltransferase] S-acetyldihydrolipoyllysine <=> Acetyl-CoA + Enzyme N6-(dihydrolipoyl)lysine. Acetyl-CoA + Enzyme N6-(dihydrolipoyl)lysine <=> CoA + [Dihydrolipoyllysine-residue acetyltransferase] S-acetyldihydrolipoyllysine (R02569, EC 2.3.1.12). Catalysed by pyruvate dehydrogenase E2 component (dihydrolipoyllysine-residue acetyltransferase): DLAT (113260048).
  Alternative to steps 1-3: Pyruvate => Acetyl-CoA. Pyruvate + CoA + NAD+ <=> Acetyl-CoA + CO2 + NADH + H+ (R00209, EC 1.2.1.104). Catalysed by pyruvate dehydrogenase E1 component subunit alpha: PDHA1, PDHA2; pyruvate dehydrogenase E1 component subunit beta: PDHB; dihydrolipoyl dehydrogenase: DLD (113258483); pyruvate dehydrogenase E2 component (dihydrolipoyllysine-residue acetyltransferase): DLAT.
4. Enzyme N6-(dihydrolipoyl)lysine <=> Enzyme N6-(lipoyl)lysine. Enzyme N6-(dihydrolipoyl)lysine + NAD+ <=> Enzyme N6-(lipoyl)lysine + NADH + H+ (R07618, EC 1.8.1.4). Catalysed by dihydrolipoyl dehydrogenase: DLD.

[Further reactions]
  alpha-D-Glucose <=> beta-D-Glucose (R01602, EC 5.1.3.3). Catalysed by aldose 1-epimerase: GALM (113241532).
  beta-D-Glucose => beta-D-Glucose 6-phosphate. ATP + beta-D-Glucose <=> ADP + beta-D-Glucose 6-phosphate (R01600, EC 2.7.1.1, 2.7.1.2). Catalysed by hexokinase: HK2, HKDC1, HK1, HK3; glucokinase: GCK.
  beta-D-Glucose <=> beta-D-Glucose 6-phosphate. beta-D-Glucose + ADP <=> beta-D-Glucose 6-phosphate + AMP (R09086, EC 2.7.1.147). Catalysed by ADP-dependent glucokinase: ADPGK.
  alpha-D-Glucose 6-phosphate => alpha-D-Glucose. alpha-D-Glucose 6-phosphate + H2O <=> alpha-D-Glucose + Orthophosphate (R01788, EC 3.1.3.9). Catalysed by glucose-6-phosphatase: G6PC2 (113249088), G6PC3 (113265366), G6PC1 (113265393).
  alpha-D-Glucose 6-phosphate <=> beta-D-Glucose 6-phosphate (R02739, EC 5.3.1.9). Catalysed by glucose-6-phosphate isomerase: GPI.
  alpha-D-Glucose 6-phosphate <=> beta-D-Fructose 6-phosphate (R02740, EC 5.3.1.9). Catalysed by glucose-6-phosphate isomerase: GPI.
  3-Phospho-D-glyceroyl phosphate <=> 2,3-Bisphospho-D-glycerate (R01662, EC 5.4.2.4). Catalysed by bisphosphoglycerate/phosphoglycerate mutase: BPGM.
  2,3-Bisphospho-D-glycerate <=> 3-Phospho-D-glycerate. 2,3-Bisphospho-D-glycerate + Protein histidine <=> 3-Phospho-D-glycerate + Protein N(tau)-phospho-L-histidine (R01516, EC 5.4.2.11). Catalysed by bisphosphoglycerate/phosphoglycerate mutase: BPGM.
  2,3-Bisphospho-D-glycerate => 2-Phospho-D-glycerate. 2,3-Bisphospho-D-glycerate + H2O <=> 2-Phospho-D-glycerate + Orthophosphate (R09532, EC 3.1.3.80). Catalysed by multiple inositol-polyphosphate phosphatase / 2,3-bisphosphoglycerate 3-phosphatase: MINPP1 (113258980).
  Acetate => Acetyl-CoA. ATP + Acetate + CoA <=> AMP + Diphosphate + Acetyl-CoA (R00235, EC 6.2.1.1). Catalysed by acetyl-CoA synthetase: ACSS1 (113247933), ACSS2 (113258525).
  Acetaldehyde <=> Acetate. Acetaldehyde + NAD+ + H2O <=> Acetate + NADH + H+ (R00710, EC 1.2.1.3). Catalysed by aldehyde dehydrogenase (NAD+): ALDH16A1 (113243301), ALDH1B1 (113260433), ALDH2 (113266971), ALDH3A2 (113271270); aldehyde dehydrogenase family 9 member A1: ALDH9A1 (113268692); aldehyde dehydrogenase family 7 member A1: ALDH7A1 (113261663).
  Acetaldehyde <=> Acetate. Acetaldehyde + NADP+ + H2O <=> Acetate + NADPH + H+ (R00711, EC 1.2.1.5). Catalysed by aldehyde dehydrogenase (NAD(P)+): ALDH3B1 (113244008), ALDH3B2 (113244012), ALDH3A1 (113271268).
  (S)-Lactate <=> Pyruvate. (S)-Lactate + NAD+ <=> Pyruvate + NADH + H+ (R00703, EC 1.1.1.27). Catalysed by L-lactate dehydrogenase: 113251634, 113254570, LDHB (113257807), 113258247, 113259593, 113263400, LDHC (113265123), LDHA (113265126).
  Ethanol <=> Acetaldehyde. Ethanol + NADP+ <=> Acetaldehyde + NADPH + H+ (R00746, EC 1.1.1.2). Catalysed by alcohol dehydrogenase (NADP+): AKR1A1 (113254739).
  Ethanol <=> Acetaldehyde. Ethanol + NAD+ <=> Acetaldehyde + NADH + H+ (R00754, EC 1.1.1.1). Catalysed by S-(hydroxymethyl)glutathione dehydrogenase / alcohol dehydrogenase: ADH5 (113263121); alcohol dehydrogenase 1/7: 113263118; alcohol dehydrogenase 6: ADH6 (113263119); alcohol dehydrogenase 4: ADH4 (113263120).
  D-Glucose 1-phosphate <=> alpha-D-Glucose 6-phosphate (R00959, EC 5.4.2.2). Catalysed by phosphoglucomutase: PGM1 (113254583); phosphoglucomutase / phosphopentomutase: PGM2 (113262400).

[Compounds on the reference map, across all species]
Pyruvate; Acetyl-CoA; D-Glucose; Acetate; Oxaloacetate; Thiamin diphosphate; Phosphoenolpyruvate; Acetaldehyde; D-Fructose 6-phosphate; D-Glucose 1-phosphate; Glycerone phosphate; D-Glyceraldehyde 3-phosphate; (S)-Lactate; 3-Phospho-D-glycerate; beta-D-Glucose; 3-Phospho-D-glyceroyl phosphate; alpha-D-Glucose; D-Fructose 1,6-bisphosphate; Ethanol; 2-Phospho-D-glycerate; alpha-D-Glucose 6-phosphate; 2,3-Bisphospho-D-glycerate; beta-D-Glucose 6-phosphate; Salicin; 2-(alpha-Hydroxyethyl)thiamine diphosphate; Arbutin; Arbutin 6-phosphate; Salicin 6-phosphate; Enzyme N6-(lipoyl)lysine; Enzyme N6-(dihydrolipoyl)lysine; [Dihydrolipoyllysine-residue acetyltransferase] S-acetyldihydrolipoyllysine

[Modules complete in this genome]
  Glycolysis, core module involving three-carbon compounds (M00002)
  Gluconeogenesis, oxaloacetate => fructose-6P (M00003)
  Glycolysis (Embden-Meyerhof pathway), glucose => pyruvate (M00001)
  Pyruvate oxidation, pyruvate => acetyl-CoA (M00307)

[Related pathways]
  Citrate cycle (TCA cycle); Pentose phosphate pathway; Starch and sucrose metabolism; Pyruvate metabolism; Propanoate metabolism
